Redox homeostasis > enzymatic reactive oxygen scavenging > catalase
Acer truncatum, MapMan bin assignment (PLAZA 5.0)

Identifier: 10.2.2
Parent bin: Redox homeostasis > enzymatic reactive oxygen scavenging

Genes assigned to this bin (2):
- Atru.chr13.146
- Atru.chr13.149
